Asparagine biosynthesis in Novisyntrophococcus fermenticellae JN500902

Genome GCF_018866245.1 (Clostridia); 2 of 2 orthologous groups present.

- AsnA, Asparagine synthetase A (COG2502; EC 6.3.1.1): KNL20_RS06325 (WP_230399761.1, 336 aa)
- AsnB, Asparagine synthetase B (glutamine-hydrolyzing) (COG0367; EC 6.3.5.4): KNL20_RS12485 (WP_230398063.1, 616 aa)
